Organism: Citrullus lanatus subsp. vulgaris cv. Charleston Gray
Source: WatermelonCyc enzyme list, placed on PMN pathways by enzyme name (computationally predicted pathway/genome database)

Reactions in order:
1. oleoyl-CoA + H2O => H+ + oleate + coenzyme A (EC 3.1.2.2)
   no enzyme is linked to this step in the database
2. oleate + dioxygen + a reduced [NADPH-hemoprotein reductase] => 18-hydroxyoleate + an oxidized [NADPH-hemoprotein reductase] + H2O (EC 1.14.14.80)
   no enzyme is linked to this step in the database
3. 18-hydroxyoleate + NADP+ => 18-oxo-oleate + NADPH + H+ (EC 1.1.1)
   enzyme: 18-hydroxyoleate dehydrogenase, encoded by CLCG07G013730, CLCG01G003200, CLCG09G000680, CLCG05G007750
4. 18-oxo-oleate + NADP+ + H2O => α,ω-9Z-octadecenedioate + NADPH + 2 H+ (EC 1.2.1)
   no enzyme is linked to this step in the database
5. a hydroperoxy-fatty-acyl-[lipid] + oleate => 9,10-epoxystearate + a hydroxy-fatty-acyl-[lipid] (EC 1.11.2.3)
   no enzyme is linked to this step in the database
   follows step 1
6. 9,10-epoxystearate + dioxygen + a reduced [NADPH-hemoprotein reductase] => 9,10-epoxy-18-hydroxystearate + H2O + an oxidized [NADPH-hemoprotein reductase] (EC 1.14.14.80)
   no enzyme is linked to this step in the database
7. a hydroperoxy-fatty-acyl-[lipid] + 18-hydroxyoleate => 9,10-epoxy-18-hydroxystearate + a hydroxy-fatty-acyl-[lipid] (EC 1.11.2.3)
   no enzyme is linked to this step in the database
   follows step 2
8. 9,10-epoxy-18-hydroxystearate + H2O => 9,10,18-trihydroxystearate (EC 3.3.2)
   no enzyme is linked to this step in the database
   follows step 6
9. 9,10-epoxystearate + H2O => (9R,10S)-dihydroxystearate (EC 3.3.2)
   no enzyme is linked to this step in the database
   follows step 5
10. (9R,10S)-dihydroxystearate + dioxygen + a reduced [NADPH-hemoprotein reductase] => 9,10,18-trihydroxystearate + H2O + an oxidized [NADPH-hemoprotein reductase] (EC 1.14.14.80)
   no enzyme is linked to this step in the database
11. palmitoyl-CoA + H2O => H+ + palmitate + coenzyme A (EC 3.1.2.2)
   enzyme: palmitoyl-CoA thioesterase, encoded by CLCG11G008910, CLCG11G015230, CLCG05G001560, CLCG09G008000
12. palmitate + dioxygen + a reduced [NADPH-hemoprotein reductase] => 16-hydroxypalmitate + an oxidized [NADPH-hemoprotein reductase] + H2O (EC 1.14.14.80)
   no enzyme is linked to this step in the database
13. 16-hydroxypalmitate + NADP+ => H+ + 16-oxo-palmitate + NADPH (EC 1.1.1)
   enzyme: 16-hydroxypalmitate dehydrogenase, encoded by CLCG07G013730, CLCG01G003200, CLCG09G000680, CLCG05G007750
14. 16-oxo-palmitate + NADP+ + H2O => 2 H+ + hexadecanedioate + NADPH (EC 1.2.1)
   no enzyme is linked to this step in the database
15. 16-hydroxypalmitate + coenzyme A + ATP => 16-hydroxypalmitoyl-CoA + diphosphate + AMP (EC 6.2.1.3)
   no enzyme is linked to this step in the database
   follows step 12
16. 16-hydroxypalmitoyl-CoA + NADPH + dioxygen + H+ => 10,16-dihydroxypalmitoyl-CoA + NADP+ + H2O (EC 1.14.13)
   no enzyme is linked to this step in the database

Genes (8): CLCG07G013730, CLCG01G003200, CLCG09G000680, CLCG05G007750, CLCG11G008910, CLCG11G015230, CLCG05G001560, CLCG09G008000

Pathway name: cutin biosynthesis

Identifier: PWY-321
Synonyms: cutin monomer biosynthesis
Pathway class: Epidermal Structures; Fatty Acid and Lipid Biosynthesis
Evidence in the reference record: experimental
References: PMID 18440267, 11493698, 17868380, 16404574

Summary (from the reference record of this pathway):
Above-ground epidermal surfaces of vascular plants are covered by a lipophilic layer known as the cuticle. The cuticle functions as a barrier to control the movement of gas, water and solute, as well as plant pathogens. Plant cuticles are composed of cutin and cuticular wax. Cutin is a polymer comprised of cutin monomers that are attached to each other by an ester linkage. Cutin monomers include C16 and C18 fatty acids and their derivatives, and glycerol. Among the fatty acid derivatives, ω-hydroxy-, polyhydroxy-, and epoxy-fatty acids are typical cutin monomers. α,ω-dicarboxylic acids are signatures of suberin (see suberin monomers biosynthesis), and are generally found in trace level in cutin. However, they count for more than 50% of cutin monomers in Arabidopsis. Among the enzymes characterized for the pathway, the Arabidopsis CYP86A8 and CYP94C1 both catalyze ω:-hydroxylation of fatty acids. However they displayed distinct substrate specificities. While, CYP86A8 was capable hydroxylate palmitate and stearate, but not expoxy fatty acids[PMID 11493698], CYP94C1 more effectively metabolized the latter[PMID 17868380]. A CYP P450 activity detected in soybean also had preference towards fatty acid epoxides.
